Organism: Algorimicrobium echini. Proteins placed by automatic annotation (unreviewed entries).

Sub-pathway: sulfite from sulfate
Step 2 of 3: adenylyl-sulfate kinase (EC 2.7.1.25). Genes: cysC (SAMN04487989_101626, A0A1I4Z930)
  adenosine 5'-phosphosulfate + ATP = 3'-phosphoadenylyl sulfate + ADP + H(+) [RHEA:24152]

Pathway: hydrogen sulfide biosynthesis (sulfur metabolism) in Algorimicrobium echini.
